Subunit: PSMD14
Organism: Homo sapiens

Predicted complexes listed under this subunit:
PSMD14, REX1BD [hu.MAP2]
PSMD14, APOB, NUBP1, REX1BD, BAIAP2L1 [hu.MAP]
PSMD14, YIF1A, RAB3B, RAB4A, RAB5A, RAB6A, CHM, GDI1, GNL1, RAB7A, RAB32, YIPF5, RAB1B, RABAC1 [Compleat, NetworkBlast]